Hedgehog signaling pathway - fly - Cyprinus carpio (common carp)
KEGG pathway ccar04341
Organism: Cyprinus carpio (common carp) (Eukaryotes > Animals > Fishes > Cypriniformes)
Projected from a reference pathway through KEGG orthologs, so not all of it need apply to this organism.
Class: Environmental Information Processing > Signal transduction

Interactions and regulation (reference wiring, genes placed by orthology):
  Key: -> activation, -| inhibition, => induced expression, =| repressed expression, --- binding, -+- dissociation, ..> indirect effect, -/- lost interaction, ... state change.
  ptch1/109095008 [PTCH1] -| smo/109061558 [SMO]
  smurf2 group (smurf2, smurf1, 109050906 [SMURF], 109057647 [SMURF]) -> ptch1/109095008 [PTCH1]
  stk36/109090507 [FU] -| sufu/109069995 [SUFU]
  grk6 group (grk6, grk4, grk5, grk5l, 109045671 [GRK4_5_6], 109066536 [GRK4_5_6], 109068371 [GRK4_5_6], 109089862 [GRK4_5_6], 109092812 [GRK4_5_6]) -> smo/109061558 [SMO] (phosphorylation)
  prkacaa group (prkacaa, prkacbb, prkacba, 109052191 [PKA], 109054723 [PKA], 109063835 [PKA], 109072788 [PKA], 109105744 [PKA], 109107561 [PKA]) -> smo/109061558 [SMO] (phosphorylation)
  csnk1a1 group (csnk1a1, csnk1g2a, csnk1g1, csnk1g2b, 109051725 [CSNK1A], 109060404 [CSNK1A], 109087943 [CSNK1A], 109052562 [CSNK1G], 109074662 [CSNK1G], 109075310 [CSNK1G], 109053141 [CSNK1E], 109053144 [CSNK1E]) -> smo/109061558 [SMO] (phosphorylation)

Genes:
  gsk3ba (109054841): glycogen synthase kinase-3 beta isoform X1 [K03083; EC 2.7.11.26]
  109096584: LOW QUALITY PROTEIN: glycogen synthase kinase-3 beta-like [K03083; EC 2.7.11.26]
  gsk3bb (109106343): glycogen synthase kinase 3 beta, genome duplicate b [K03083; EC 2.7.11.26]
  109048021: S-phase kinase-associated protein 1 [K03094]
  skp1 (109067897): S-phase kinase-associated protein 1 [K03094]
  cul1a (109062782): cullin-1a [K03347]
  109062788: LOW QUALITY PROTEIN: cullin-1-like [K03347]
  122135347: cullin-1-like isoform X1 [K03347]
  cul1b (122142186): cullin-1b [K03347]
  109073485: F-box and WD repeat domain-containing 11-A-like [K03362]
  109098998: F-box and WD repeat domain-containing 11-B [K03362]
  fbxw11b (109102506): F-box and WD repeat domain-containing 11-B [K03362]
  122147567: F-box and WD repeat domain-containing 11-A isoform X1 [K03362]
  rbx1 (109076699): E3 ubiquitin-protein ligase RBX1 [K03868; EC 2.3.2.32]
  122138158: RING-box protein 1-like [K03868; EC 2.3.2.32]
  109055661: LOW QUALITY PROTEIN: cullin-3-B-like [K03869]
  109059503: LOW QUALITY PROTEIN: cullin-3-like [K03869]
  109059504: cullin-3-like [K03869]
  109102102: cullin-3-B-like [K03869]
  122147627: cullin-3-like [K03869]
  prkacaa (109052186): cAMP-dependent protein kinase catalytic subunit alpha isoform X1 [K04345; EC 2.7.11.11]
  109052191: cAMP-dependent protein kinase catalytic subunit alpha isoform X1 [K04345; EC 2.7.11.11]
  prkacbb (109054710): cAMP-dependent protein kinase catalytic subunit beta isoform X1 [K04345; EC 2.7.11.11]
  109054723: cAMP-dependent protein kinase catalytic subunit beta-like isoform X1 [K04345; EC 2.7.11.11]
  109063835: cAMP-dependent protein kinase catalytic subunit alpha-like isoform X1 [K04345; EC 2.7.11.11]
  109072788: cAMP-dependent protein kinase catalytic subunit alpha-like [K04345; EC 2.7.11.11]
  prkacba (109102572): cAMP-dependent protein kinase catalytic subunit alpha-like isoform X1 [K04345; EC 2.7.11.11]
  109105744: cAMP-dependent protein kinase catalytic subunit alpha-like [K04345; EC 2.7.11.11]
  109107561: cAMP-dependent protein kinase catalytic subunit alpha-like [K04345; EC 2.7.11.11]
  bmp4 (109086016): bone morphogenetic protein 4 [K04662]
  smurf2 (109049134): E3 ubiquitin-protein ligase SMURF2 isoform X1 [K04678; EC 2.3.2.26]
  smurf1 (109050732): E3 ubiquitin-protein ligase SMURF1 isoform X1 [K04678; EC 2.3.2.26]
  109050906: LOW QUALITY PROTEIN: E3 ubiquitin-protein ligase SMURF1-like [K04678; EC 2.3.2.26]
  109057647: E3 ubiquitin-protein ligase SMURF2-like [K04678; EC 2.3.2.26]
  ptch1 (109048512): patched 1 [K06225]
  109095008: patched 1 [K06225]
  109061558: LOW QUALITY PROTEIN: smoothened homolog [K06226]
  smo (109066878): smoothened homolog [K06226]
  109090507: uncharacterized protein LOC109090507 isoform X1 [K06228; EC 2.7.11.1]
  stk36 (109090534): serine/threonine-protein kinase 36 isoform X1 [K06228; EC 2.7.11.1]
  109069995: suppressor of fused homolog isoform X1 [K06229]
  sufu (109087010): suppressor of fused homolog isoform X1 [K06229]
  109045671: LOW QUALITY PROTEIN: G protein-coupled receptor kinase 6-like [K08291; EC 2.7.11.16]
  grk6 (109045840): G protein-coupled receptor kinase 6-like [K08291; EC 2.7.11.16]
  109066536: LOW QUALITY PROTEIN: G protein-coupled receptor kinase 5-like [K08291; EC 2.7.11.16]
  109068371: G protein-coupled receptor kinase 4-like isoform X1 [K08291; EC 2.7.11.16]
  grk4 (109075598): G protein-coupled receptor kinase 4-like isoform X1 [K08291; EC 2.7.11.16]
  grk5 (109082058): G protein-coupled receptor kinase 5 isoform X1 [K08291; EC 2.7.11.16]
  109089862: LOW QUALITY PROTEIN: G protein-coupled receptor kinase 6-like [K08291; EC 2.7.11.16]
  grk5l (109091197): G protein-coupled receptor kinase 5-like [K08291; EC 2.7.11.16]
  109092812: G protein-coupled receptor kinase 5-like [K08291; EC 2.7.11.16]
  109051725: casein kinase I [K08957; EC 2.7.11.1]
  csnk1a1 (109056679): casein kinase I isoform X1 [K08957; EC 2.7.11.1]
  109060404: casein kinase I isoform X1 [K08957; EC 2.7.11.1]
  109087943: casein kinase I-like isoform X1 [K08957; EC 2.7.11.1]
  109052562: casein kinase I-like [K08958; EC 2.7.11.1]
  csnk1g2a (109053028): casein kinase I [K08958; EC 2.7.11.1]
  csnk1g1 (109067734): casein kinase I isoform X1 [K08958; EC 2.7.11.1]
  109074662: casein kinase I-like isoform X1 [K08958; EC 2.7.11.1]
  109075310: casein kinase I-like [K08958; EC 2.7.11.1]
  csnk1g2b (109075531): LOW QUALITY PROTEIN: casein kinase I-like [K08958; EC 2.7.11.1]
  109053141: casein kinase I-like isoform X1 [K08960; EC 2.7.11.1]
  109053144: casein kinase I-like [K08960; EC 2.7.11.1]
  109048508: speckle-type POZ protein-like A [K10523]
  spopla (109051462): speckle-type POZ protein-like A [K10523]
  spopl (109054540): LOW QUALITY PROTEIN: speckle-type POZ protein-like [K10523]
  109072869: speckle-type POZ protein-like B [K10523]
  109085817: speckle-type POZ protein isoform X1 [K10523]
  spoplb (109098326): speckle-type POZ protein-like B [K10523]
  109104253: speckle-type POZ protein-like A [K10523]
  109113088: speckle-type POZ protein-like [K10523]
  109053995: protein-cysteine N-palmitoyltransferase HHAT [K24678; EC 2.3.1.-]
  hhat (109078884): protein-cysteine N-palmitoyltransferase HHAT [K24678; EC 2.3.1.-]
  disp1 (109099377): LOW QUALITY PROTEIN: protein dispatched homolog 1-like [K24680]
  109113502: protein dispatched homolog 1-like isoform X1 [K24680]
